Aeromonas media R1-18
=====================

Carbohydrate-active enzymes of this genome, by CAZy family (locus or protein name [GenBank protein]).
Taxonomy ID: 651
Lineage: cellular organisms; Bacteria; Pseudomonadati; Pseudomonadota; Gammaproteobacteria; Aeromonadales; Aeromonadaceae; Aeromonas
Glycoside Hydrolases (GH) in 40 proteins; GlycosylTransferases (GT) in 30 proteins; Carbohydrate Esterases (CE) in 2 proteins; Auxiliary Activitys (AA) in 1 proteins; Carbohydrate-Binding Modules (CBM) in 14 proteins

GH1
  E4185_08985 [QJT26290.1]
  E4185_19050 [QJT27930.1]
GH2
  E4185_07015 (EbgA) [QJT25953.1]
  E4185_05190 [QJT25660.1]
GH3
  E4185_18365 [QJT27816.1]
GH5
  E4185_10805 (fragment) [QJT28618.1]
GH9
  E4185_12610 [QJT26888.1]
GH13
  E4185_09855 [QJT26435.1]
  E4185_04435 [QJT25533.1]
  E4185_00605 [QJT24883.1]
  E4185_18925 [QJT28721.1]
  E4185_08950 (TreC) [QJT26283.1]
GH20
  E4185_21270 [QJT28307.1]
GH23
  E4185_07785 [QJT26092.1]
  E4185_21125 [QJT28284.1]
  E4185_09240 (MltC) [QJT26331.1]
  E4185_00195 [QJT28485.1]
  E4185_15390 (MltF) [QJT27354.1]
  E4185_01830 [QJT28507.1]
GH23+CBM50+CBM50+CBM50
  E4185_21095 [QJT28278.1]
GH24
  E4185_16825 [QJT27563.1]
GH32
  E4185_13280 [QJT27003.1]
GH36
  E4185_19420 [QJT28000.1]
GH38
  E4185_01205 (fragment) [QJT24985.1]
GH63
  E4185_12525 [QJT26873.1]
GH77
  E4185_02530 (MalQ) [QJT25207.1]
GH84
  E4185_21530 [QJT28354.1]
GH102
  E4185_17995 (MltA) [QJT27764.1]
GH103
  E4185_16680 [QJT27536.1]
  E4185_11855 (MltB) [QJT26770.1]
  E4185_21210 (MltB) [QJT28296.1]
GH108
  E4185_21760 [QJT28396.1]
GHnc
  E4185_03095 [QJT25290.1]
  E4185_17555 (MltG) [QJT28706.1]
GT1
  E4185_02150 [QJT25145.1]
GT2
  E4185_00590 [QJT24880.1]
  E4185_05670 [QJT25746.1]
  E4185_13740 [QJT28661.1]
  E4185_11235 [QJT26657.1]
  E4185_13735 [QJT27076.1]
GT4
  E4185_13745 [QJT27077.1]
  E4185_06840 [QJT25927.1]
  E4185_13760 [QJT27079.1]
  E4185_13755 [QJT28662.1]
  E4185_06850 [QJT25929.1]
GT5
  E4185_09170 (GlgA) [QJT26318.1]
GT9
  E4185_05665 (WaaF) [QJT25745.1]
  E4185_05935 [QJT25784.1]
  E4185_05675 [QJT25747.1]
GT19
  E4185_00715 [QJT24900.1]
GT28
  E4185_08610 (MurG) [QJT26227.1]
GT30
  E4185_05660 [QJT25744.1]
GT35
  E4185_16415 [QJT27497.1]
GT51
  E4185_10105 (MrcB) [QJT26480.1]
  E4185_16650 (MtgA) [QJT28699.1]
  E4185_20295 (PbpC) [QJT28143.1]
  E4185_04565 (fragment) [QJT25554.1]
  E4185_12150 [QJT26819.1]
GT104
  E4185_12000 (EarP) [QJT26795.1]
GT107+GT107
  E4185_20410 [QJT28161.1]
GT119
  E4185_08605 (FtsW) [QJT28588.1]
  E4185_11860 (RodA) [QJT26771.1]
GT121
  E4185_06845 [QJT25928.1]
GTnc
  E4185_00600 [QJT24882.1]
CE9
  E4185_21285 (NagA) [QJT28310.1]
CE11
  E4185_08635 (LpxC) [QJT26231.1]
AA10+CBM73
  E4185_02855 (GbpA) [QJT25253.1]
CBM5+GH19
  E4185_18085 [QJT27778.1]
CBM34+GH13
  E4185_05460 (MalZ) [QJT25709.1]
CBM41+CBM48+GH13
  E4185_02780 (PulA) [QJT25239.1]
CBM48+GH13
  E4185_02520 (GlgX) [QJT25205.1]
  E4185_02525 (GlgB) [QJT25206.1]
CBM50
  E4185_01970 [QJT25112.1]
  E4185_07270 [QJT26002.1]
CBM50+CBM50
  E4185_09815 [QJT26428.1]
CBM73+GH18+CBM5
  E4185_10990 [QJT28622.1]
CBMnc
  E4185_05980 [QJT25792.1]